Organism: Salix dunnii. Proteins placed by automatic annotation (unreviewed entries).

Other members. Genes: SADUNF_Sadunf13G0018900 (A0A835JG01), SADUNF_Sadunf13G0019000 (A0A835JIK7), SADUNF_Sadunf08G0122700 (A0A835JUC5), SADUNF_Sadunf05G0018400 (A0A835K6I4), SADUNF_Sadunf08G0146600 (A0A835MY80), SADUNF_Sadunf03G0041100 (A0A835N1L2), SADUNF_Sadunf01G0011500 (A0A835N942), SADUNF_Sadunf01G0011400 (A0A835N981), SADUNF_Sadunf01G0011600 (A0A835N9R1), SADUNF_Sadunf01G0011800 (A0A835TIG3), SADUNF_Sadunf01G0011700 (A0A835TJF0), SADUNF_Sadunf01G0129000 (A0A835TML3)

Pathway: oxylipin biosynthesis (lipid metabolism) in Salix dunnii.
